L-proline biosynthesis in Micromonospora chaiyaphumensis

Class: Amino-acid biosynthesis. Proteins placed by automatic annotation (unreviewed entries).

Sub-pathway: L-glutamate 5-semialdehyde from L-glutamate
Step 1 of 2: glutamate 5-kinase (EC 2.7.2.11). Genes: proB (GA0070214_104442, A0A1C4WW96)
  L-glutamate + ATP = L-glutamyl 5-phosphate + ADP [RHEA:14877]
Step 2 of 2: glutamate-5-semialdehyde dehydrogenase (EC 1.2.1.41). Genes: proA (GA0070214_104443, A0A1C4WWD4)
  L-glutamate 5-semialdehyde + phosphate + NADP(+) = L-glutamyl 5-phosphate + NADPH + H(+) [RHEA:19541]

Sub-pathway: L-proline from L-glutamate 5-semialdehyde
Step 1 of 1: pyrroline-5-carboxylate reductase (EC 1.5.1.2). Genes: proC (GA0070214_109188, A0A1C4YR05)
  L-proline + NADP(+) = (S)-1-pyrroline-5-carboxylate + NADPH + 2 H(+) [RHEA:14109]
  L-proline + NAD(+) = (S)-1-pyrroline-5-carboxylate + NADH + 2 H(+) [RHEA:14105]

Not placed at a step:
Other members. Genes: GA0070214_10472 (A0A1C4WK85)
